One subsystem of Aeromicrobium_sp__Leaf245_SEED_model (roschlec/phdproject), a genome-scale metabolic model of Aeromicrobium sp. Leaf245: 10 reactions and 11 genes.
The model file names no subsystems; reactions are grouped by the subsystem or pathway that their identifiers have in BiGG, VMH, KEGG or MetaCyc, so a group may be only a fragment of its pathway.

1. (S)-Malate:(acceptor) oxidoreductase, EC 1.1.5.4
   FAD + H+ + L-Malate <-> Oxaloacetate + FADH2  (cytosol_0)
   Genes: fig|1736306.4.peg.389

2. phosphate oxaloacetate carboxy lyase adding phosphatephosphoenolpyruvate forming, EC 4.1.1.31
   Phosphate + Oxaloacetate + H+ <-> H2O + CO2 + Phosphoenolpyruvate  (cytosol_0)
   Genes: fig|1736306.4.peg.200

3. (S)-lactaldehyde:NAD+ oxidoreductase, EC 1.2.1.-, 1.2.1.21, 1.2.1.22
   H2O + NAD + L-Lactaldehyde <-> NADH + 2 H+ + L-Lactate  (cytosol_0)
   Genes: fig|1736306.4.peg.2711 or fig|1736306.4.peg.2112

4. (S)-Lactate:ferricytochrome-c 2-oxidoreductase, EC 1.1.2.3
   2 Cytochrome c3+ + L-Lactate <-> Pyruvate + 2 H+ + 2 Cytochrome c2+  (cytosol_0)
   Genes: fig|1736306.4.peg.2745

5. S lactate acetaldehyde lyase formate forming, EC 4.1.2.36
   L-Lactate <-> Formate + Acetaldehyde  (cytosol_0)
   Genes: fig|1736306.4.peg.506

6. S malate NAD oxidoreductase decarboxylating, EC 1.1.1.38, 1.1.1.39
   NAD + L-Malate -> NADH + CO2 + Pyruvate  (cytosol_0)
   Genes: fig|1736306.4.peg.1397

7. Acetyl phosphate phosphohydrolase, EC 3.6.1.7
   H2O + Acetylphosphate -> Phosphate + Acetate + H+  (cytosol_0)
   Genes: fig|1736306.4.peg.2095

8. (S)-Malate:NADP+ oxidoreductase(oxaloacetate-decarboxylating), EC 1.1.1.40
   NADP + L-Malate -> NADPH + CO2 + Pyruvate  (cytosol_0)
   Genes: fig|1736306.4.peg.2480

9. S Lactoylglutathione hydrolase, EC 3.1.2.6
   H2O + (R)-S-Lactoylglutathione -> GSH + H+ + D-Lactate  (cytosol_0)
   Genes: fig|1736306.4.peg.1923

10. S Lactoylglutathione methylglyoxal lyase isomerizing, EC 4.4.1.5
   (R)-S-Lactoylglutathione <-> GSH + 2-Oxopropanal  (cytosol_0)
   Genes: fig|1736306.4.peg.457

Subsystem: Pyruvate metabolism